A KEGG organism pathway
Organism: Aliiphycobium algicola (Prokaryotes > Bacteria > Alphaproteobacteria > Aliiphycobium)
Derived from the reference map by orthology, which does not show that the pathway is active here.
Only part of this genome's gene assignments is listed here.

Reactions
* 2-C-Methyl-D-erythritol 2,4-cyclodiphosphate => 1-Hydroxy-2-methyl-2-butenyl 4-diphosphate. 2-C-Methyl-D-erythritol 2,4-cyclodiphosphate + 2 Reduced ferredoxin <=> 1-Hydroxy-2-methyl-2-butenyl 4-diphosphate + H2O + 2 Oxidized ferredoxin (R08689, EC 1.17.7.1). Catalysed by (E)-4-hydroxy-3-methylbut-2-enyl-diphosphate synthase: ispG (U5922_004515).
* 2-C-Methyl-D-erythritol 2,4-cyclodiphosphate => 1-Hydroxy-2-methyl-2-butenyl 4-diphosphate. 1-Hydroxy-2-methyl-2-butenyl 4-diphosphate + H2O + Oxidized flavodoxin <=> 2-C-Methyl-D-erythritol 2,4-cyclodiphosphate + Reduced flavodoxin (R10859, EC 1.17.7.3). Catalysed by (E)-4-hydroxy-3-methylbut-2-enyl-diphosphate synthase: ispG.

This pathway is Terpenoid backbone biosynthesis - Aliiphycobium algicola.
KEGG pathway aalc00900
Class: Metabolism > Metabolism of terpenoids and polyketides
